Protein translocation > chloroplast > inner envelope TIC translocation system > TOC-TIC interconnecting protein (Tic236)
Arabidopsis thaliana, MapMan bin assignment (PLAZA 5.0)

Identifier: 23.1.3.7
Parent bin: Protein translocation > chloroplast > inner envelope TIC translocation system

Genes assigned to this bin (1):
- emb2410 (embryo defective 2410)
